Photosynthesis > photophosphorylation > photosystem II > assembly > assembly factor (HCF243)
Solanum lycopersicum, MapMan bin assignment (PLAZA 5.0)

Identifier: 1.1.1.3.6
Parent bin: Photosynthesis > photophosphorylation > photosystem II > assembly

Genes assigned to this bin (1):
- LOC101262936 (uncharacterized LOC101262936)
